GDP-alpha-D-mannose biosynthesis in Dimorphilus gyrociliatus

Class: Nucleotide-sugar biosynthesis. Proteins placed by automatic annotation (unreviewed entries).

Sub-pathway: alpha-D-mannose 1-phosphate from D-fructose 6-phosphate
Step 1 of 2: mannose-6-phosphate isomerase (EC 5.3.1.8). Genes: DGYR_LOCUS2473 (A0A7I8VBD4)
  D-mannose 6-phosphate = D-fructose 6-phosphate [RHEA:12356]
Step 2 of 2: phosphomannomutase (EC 5.4.2.8). Genes: DGYR_LOCUS5406 (A0A7I8VM54), DGYR_LOCUS6717 (A0A7I8VPZ7)
  alpha-D-mannose 1-phosphate = D-mannose 6-phosphate [RHEA:11140]

Not placed at a step:
Other members. Genes: DGYR_LOCUS12410 (A0A7I8WA00)
